One subsystem of EMBL GEMs Nodosilinea nodulosa PCC 7104, a genome-scale metabolic model of Nodosilinea nodulosa PCC 7104: 4 reactions and 1 gene.
The model file names no subsystems; reactions are grouped by the subsystem or pathway that their identifiers have in BiGG, VMH, KEGG or MetaCyc, so a group may be only a fragment of its pathway.

1. Galactose 1 phosphate uridylyltransferase, EC 2.7.7.64
   Alpha-D-Galactose 1-phosphate + H+ + UTP ⇌ Diphosphate + UDPgalactose  (cytosol)

2. Raffinose galactohydrolase, EC 3.2.1.22
   H2O + Raffinose → D-Galactose + Sucrose  (cytosol)
   Genes: WP_017298769.1

3. Beta-glucuronidase (tryptophanyl)
   H2O + Tryptophanyl-beta-D-glucuronide → D-Glucuronate + H+ + L-Tryptophan  (cytosol)

4. Glucuronosyltransferase (tryptophanyl)
   L-Tryptophan + UDP-D-glucuronate ⇌ UDP + Tryptophanyl-beta-D-glucuronide  (cytosol)

Subsystem: Galactose metabolism